Pentose phosphate pathway in Marinicella litoralis

Class: Carbohydrate degradation. Proteins placed by automatic annotation (unreviewed entries).

Sub-pathway: D-ribose 5-phosphate from D-ribulose 5-phosphate (non-oxidative stage)
Step 1 of 1: ribose-5-phosphate isomerase (EC 5.3.1.6). Genes: rpiA (C8D91_2744, A0A4R6XHK2)
  aldehydo-D-ribose 5-phosphate = D-ribulose 5-phosphate [RHEA:14657]
